Fatty acid biosynthesis in Kribbella sandramycini

Class: Lipid metabolism. Proteins placed by automatic annotation (unreviewed entries).

Member: beta-ketoacyl-[acyl-carrier-protein] synthase III (EC 2.3.1.180). Genes: fabH (HPO96_02790, A0A7Y4KUX7), fabH (HPO96_20420, A0A7Y4L1K5)
  malonyl-[ACP] + acetyl-CoA + H(+) = 3-oxobutanoyl-[ACP] + CO2 + CoA [RHEA:12080]
Member: 3-oxoacyl-[acyl-carrier-protein] reductase (EC 1.1.1.100). Genes: fabG (HPO96_13090, A0A7Y4P0I4)
  a (3R)-hydroxyacyl-[ACP] + NADP(+) = a 3-oxoacyl-[ACP] + NADPH + H(+) [RHEA:17397]
Member: beta-ketoacyl-[acyl-carrier-protein] synthase I (EC 2.3.1.41); beta-ketoacyl-[acyl-carrier-protein] synthase II (EC 2.3.1.179). Genes: fabF (HPO96_02800, A0A7Y4KWV1)
  a fatty acyl-[ACP] + malonyl-[ACP] + H(+) = a 3-oxoacyl-[ACP] + holo-[ACP] + CO2 [RHEA:22836]
  (9Z)-hexadecenoyl-[ACP] + malonyl-[ACP] + H(+) = 3-oxo-(11Z)-octadecenoyl-[ACP] + holo-[ACP] + CO2 [RHEA:55040]
Other members. Genes: acpP (HPO96_02795, A0A7Y4KUW4)
